Organism: Xenopus tropicalis

Inferred computationally, by protein orthology, from the curated human pathway; names of forms and residue numbers follow that pathway's proteins.

Steps in order:

1. Dissociation of the COP1-p53 complex
Equation: p-S387-RFWD2:p-S15-TP53 => p-S15-TP53 Tetramer + phospho-cop1
Location: nucleoplasm
Where:
  p-S387-RFWD2:p-S15-TP53 = complex of p-S15-TP53 Tetramer, phospho-cop1
  p-S15-TP53 Tetramer = complex of 4 p-S15-TP53 (tp53)
  p-S15-TP53 (tp53): with O-phospho-L-serine at 15
  phospho-cop1: with O-phospho-L-serine at 387
References, PMID: 16931761
Next: step 2
Leads on, in another pathway, to: CHEK2 phosphorylates TP53

2. Translocation of COP1 from the nucleus to the cytoplasm
Equation: phospho-cop1 [nucleoplasm] => phospho-cop1 [cytosol]
References, PMID: 16931761
Next: step 3

3. Autoubiquitination of phospho-COP1(Ser-387 )
Equation: phospho-cop1 + 4 ubiquitin => ubiquitinated phospho-COP1(ser-387)
Location: cytosol
Catalyst: phospho-cop1, ubiquitin-protein transferase activity (EC 6.3.2.19)
Where:
  ubiquitin = any of rps27a(1-76), ubc, uba52
  ubiquitinated phospho-COP1(ser-387) = complex of phospho-cop1, 4 ubiquitin
References, PMID: 16931761
Next: step 4

4. Proteasome mediated degradation of COP1
Equation: ubiquitinated phospho-COP1(ser-387) => 4 ubiquitin
Location: cytosol
Catalyst: 26S proteasome, endopeptidase activity
Where:
  26S proteasome = complex of 20S core particle, 19S regulatory particle
  20S core particle = complex of 2 20S CP inner ring, 2 20S CP outer ring
  20S CP inner ring = complex of PSMB2, Ghost homologue of PSMB3, Ghost homologue of PSMB5, PSMB1, Ghost homologue of PSMB6, Ghost homologue of PSMB7, Ghost homologue of PSMB4
  20S CP outer ring = complex of PSMA3, PSMA1, PSMA6, PSMA7, PSMA2, PSMA4, PSMA5
  19S regulatory particle = complex of 19S RP base, 19S RP lid
  19S RP base = complex of PSMD1, Ghost homologue of ADRM1, PSMC2:PSMC1:PSMD2, PSMC3:PSMC6, PSMC4:PSMC5
  PSMC2:PSMC1:PSMD2 = complex of PSMD2, PSMC2:PSMC1
  PSMC2:PSMC1 = complex of PSMC1, PSMC2
  PSMC3:PSMC6 = complex of PSMC3, PSMC6
  PSMC4:PSMC5 = complex of PSMC4, PSMC5
  19S RP lid = complex of 19S RP lid particle 2, PSMD8
  19S RP lid particle 2 = complex of 19S RP Lid Module 1, 19S RP lid particle 3
  19S RP Lid Module 1 = complex of PSMD11, PSMD7:PSMD12:PSMD13:PSMD14
  PSMD7:PSMD12:PSMD13:PSMD14 = complex of PSMD13, PSMD7, PSMD14, PSMD12
  19S RP lid particle 3 = complex of PSMD6, PSMD3, Ghost homologue of SEM1
References, PMID: 16931761

Members (30): cop1, psma1, psma2, psma3, psma4, psma5, psma6, psma7, psmb1, psmb2, psmc1, psmc2, psmc3, psmc4, psmc5, psmc6, psmd1, psmd11, psmd12, psmd13, psmd14, psmd2, psmd3, psmd6, psmd7, psmd8, rps27a, tp53, uba52, ubc

These steps make up the pathway: Autodegradation of the E3 ubiquitin ligase COP1
Reactome R-XTR-349425

Part of: Stabilization of p53

References, PMID: 16931761